Hypericibacter-adhaerens (paromita98/RECONSTRUCTION-OF-GENOME-SCALE-METABOLIC-MODEL): methylsalicylate degradation
Organism: Hypericibacter adhaerens
12 reactions.

reaction | equation | compartment | EC | gene rule | PMID
salicylate,NADH:oxygen oxidoreductase (1-hydroxylating, decarboxylating) | 2 H+ + O2 + NADH + SALC -> H2O + CO2 + NAD + Catechol | cytosol | 1.14.13.1 | - | -
Retinyl-palmitate palmitohydrolase | H2O + Retinol palmitate <-> H+ + Palmitate + Retinol | cytosol | 3.1.1.1 | - | -
1-hydroxy-2-naphthoate,NADH:oxygen oxidoreductase (2-hydroxylating, decarboxylating) | 2 H+ + O2 + NADH + 1-Hydroxy-2-naphthoate -> H2O + CO2 + NAD + 1,2-Naphthalenediol | cytosol | 1.14.13.1 | - | -
cocaine benzoylhydrolase | H2O + Cocaine <-> H+ + Benzoate + Methyl ecgonine | cytosol | 3.1.1.1 | - | -
salicylate,NADH:oxygen oxidoreductase (1-hydroxylating,decarboxylating) | 2 H+ + O2 + NADH + 3-Methylsalicylate -> H2O + CO2 + NAD + 3-Methylcatechol | cytosol | 1.14.13.1 | - | -
salicylate,NADH:oxygen oxidoreductase (1-hydroxylating,decarboxylating) | 2 H+ + O2 + NADH + 4-Hydroxymethylsalicylate -> H2O + CO2 + NAD + 4-Hydroxymethylcatechol | cytosol | 1.14.13.1 | - | -
salicylate,NADH:oxygen oxidoreductase (1-hydroxylating,decarboxylating) | 2 H+ + O2 + NADH + m-Cresotic acid -> H2O + CO2 + NAD + 4-Methylcatechol | cytosol | 1.14.13.1 | - | -
Lidocaine amidohydrolase | H2O + Lidocaine <-> H+ + 2,6-DMA + N,N-Diethylglycine | cytosol | 3.1.1.1 | - | -
Monoethylglycinexylidide amidohydrolase | H2O + Monoethylglycinexylidide <-> H+ + N-Ethylglycine + 2,6-DMA | cytosol | 3.1.1.1 | - | -
capecitabine hydrolase | H2O + Capecitabine -> CO2 + 5'-Deoxy-5-fluorocytidine + 1-Pentanol | cytosol | 3.1.1.1 | - | -
rxn12028 | H2O + Irinotecan <-> H+ + SN-38 + 1,4'-Bipiperidine-1'-carboxylic acid | cytosol | 3.1.1.1 | - | -
rxn12030 | H2O + NPC <-> H+ + SN-38 + 4-Amino-1-piperidinecarboxylic acid | cytosol | 3.1.1.1 | - | -